L-lysine biosynthesis via DAP pathway in Segatella salivae DSM 15606

Class: Amino-acid biosynthesis. Proteins placed by automatic annotation (unreviewed entries).

Sub-pathway: (S)-tetrahydrodipicolinate from L-aspartate
Step 1 of 4: aspartate kinase (EC 2.7.2.4). Genes: lysC (HMPREF9420_0508, E6MLZ1)
  L-aspartate + ATP = 4-phospho-L-aspartate + ADP [RHEA:23776]
Step 1 of 4: aspartate kinase (EC 2.7.2.4); homoserine dehydrogenase (EC 1.1.1.3). Genes: thrA (HMPREF9420_0108, E6MKU1)
  L-aspartate + ATP = 4-phospho-L-aspartate + ADP [RHEA:23776]
  L-homoserine + NAD(+) = L-aspartate 4-semialdehyde + NADH + H(+) [RHEA:15757]
  L-homoserine + NADP(+) = L-aspartate 4-semialdehyde + NADPH + H(+) [RHEA:15761]
Step 2 of 4: aspartate-semialdehyde dehydrogenase (EC 1.2.1.11). Genes: asd (HMPREF9420_2106, E6MRK5)
  L-aspartate 4-semialdehyde + phosphate + NADP(+) = 4-phospho-L-aspartate + NADPH + H(+) [RHEA:24284]
Step 3 of 4: 4-hydroxy-tetrahydrodipicolinate synthase (EC 4.3.3.7). Genes: dapA (HMPREF9420_0247, E6ML80)
  L-aspartate 4-semialdehyde + pyruvate = (2S,4S)-4-hydroxy-2,3,4,5-tetrahydrodipicolinate + H2O + H(+) [RHEA:34171]

Sub-pathway: DL-2,6-diaminopimelate from (S)-tetrahydrodipicolinate
Step 1 of 1: diaminopimelate dehydrogenase (EC 1.4.1.16). Genes: ddh (HMPREF9420_2562, E6MSU4)
  meso-2,6-diaminopimelate + NADP(+) + H2O = (S)-2-amino-6-oxoheptanedioate + NH4(+) + NADPH + H(+) [RHEA:13561]

Sub-pathway: LL-2,6-diaminopimelate from (S)-tetrahydrodipicolinate (aminotransferase route)
Step 1 of 1: LL-diaminopimelate aminotransferase (EC 2.6.1.83). Genes: aspB (HMPREF9420_1934, E6MR16)
  (2S,6S)-2,6-diaminopimelate + 2-oxoglutarate = (S)-2,3,4,5-tetrahydrodipicolinate + L-glutamate + H2O + H(+) [RHEA:23988]

Sub-pathway: DL-2,6-diaminopimelate from LL-2,6-diaminopimelate
Step 1 of 1: diaminopimelate epimerase (EC 5.1.1.7). Genes: dapF (HMPREF9420_1935, E6MR17)
  (2S,6S)-2,6-diaminopimelate = meso-2,6-diaminopimelate [RHEA:15393]

Sub-pathway: L-lysine from DL-2,6-diaminopimelate
Step 1 of 1: diaminopimelate decarboxylase (EC 4.1.1.20). Genes: lysA (HMPREF9420_0509, E6MLZ2)
  meso-2,6-diaminopimelate + H(+) = L-lysine + CO2 [RHEA:15101]
